One subsystem of EMBL GEMs Acinetobacter tandoii DSM 14970 CIP 107469, a genome-scale metabolic model of Acinetobacter tandoii DSM 14970 CIP 107469: 65 reactions and 49 genes.
The model file names no subsystems; reactions are grouped by the subsystem or pathway that their identifiers have in BiGG, VMH, KEGG or MetaCyc, so a group may be only a fragment of its pathway.

reaction | equation | compartment | EC | gene rule | PMID
2 Phosphoglycolate transport inout via proton symport | H+ [extracellular space] + 2-Phosphoglycolate [extracellular space] <-> 2-Phosphoglycolate [cytosol] + H+ [cytosol] | several | - | - | -
5 Methylthio D ribose transport inout via proton symport | 5-Methylthio-D-ribose [extracellular space] + H+ [extracellular space] <-> 5-Methylthio-D-ribose [cytosol] + H+ [cytosol] | several | - | - | -
Agmatine/putrescine antiporter (periplasm) | Putrescine [cytosol] + Agmatine [periplasm] <-> Agmatine [cytosol] + Putrescine [periplasm] | several | - | WP_016165363.1 or WP_016166181.1 or WP_016166808.1 | -
L-arabinose transport via proton symport | L-Arabinose [extracellular space] + H+ [extracellular space] <-> L-Arabinose [cytosol] + H+ [cytosol] | several | - | - | -
L asparagine reversible transport via proton symport | L-Asparagine [extracellular space] + H+ [extracellular space] <-> L-Asparagine [cytosol] + H+ [cytosol] | several | - | - | -
L aspartate reversible transport via proton symport | L-Aspartate [extracellular space] + H+ [extracellular space] <-> L-Aspartate [cytosol] + H+ [cytosol] | several | - | gltP | -
Beta Alanine transport in via proton symport | Beta-Alanine [extracellular space] + H+ [extracellular space] -> Beta-Alanine [cytosol] + H+ [cytosol] | several | - | WP_016168788.1 | -
Butanediol transport inout via proton symport | H+ [extracellular space] + R R 2 3 Butanediol [extracellular space] -> H+ [cytosol] + R R 2 3 Butanediol [cytosol] | several | - | - | -
Butanesulfonate transport via ABC system | ATP [cytosol] + H2O [cytosol] + Butanesulfonate [extracellular space] -> ADP [cytosol] + H+ [cytosol] + Phosphate [cytosol] + Butanesulfonate [cytosol] | several | - | - | -
Cadminum transport out via antiport | Cadmium [cytosol] + H+ [extracellular space] + Potassium [extracellular space] -> H+ [cytosol] + Potassium [cytosol] + Cadmium [extracellular space] | several | - | WP_016165559.1 | -
Citrate transport in via Ni complex | Citrate [extracellular space] + H+ [extracellular space] + Nickel [extracellular space] -> Citrate [cytosol] + H+ [cytosol] + Nickel [cytosol] | several | - | - | -
Chromate transport out via proton antiport | H+ [extracellular space] + Chromate [cytosol] -> H+ [cytosol] + Chromate [extracellular space] | several | - | WP_016165988.1 | -
Cytosine transport in via proton symport | Cytosine [extracellular space] + H+ [extracellular space] -> Cytosine [cytosol] + H+ [cytosol] | several | - | - | -
L cystine transport via ABC system | ATP [cytosol] + H2O [cytosol] + L-Cystathionine [extracellular space] -> ADP [cytosol] + L-Cystathionine [cytosol] + H+ [cytosol] + Phosphate [cytosol] | several | - | - | -
Diacetyl transport out via proton antiport | H+ [extracellular space] + Diacetyl [cytosol] -> H+ [cytosol] + Diacetyl [extracellular space] | several | - | - | -
D-alanine transport via proton symport | D-Alanine [extracellular space] + H+ [extracellular space] <-> D-Alanine [cytosol] + H+ [cytosol] | several | - | WP_016165839.1 or WP_016165905.1 or F4W09_RS04790 | -
D-serine transport via proton symport | H+ [extracellular space] + D-Serine [extracellular space] <-> H+ [cytosol] + D-Serine [cytosol] | several | - | F4W09_RS04790 | -
Ethanolamine transport inout via proton symport | Ethanolamine [extracellular space] + H+ [extracellular space] -> Ethanolamine [cytosol] + H+ [cytosol] | several | - | WP_016166010.1 | -
Ethanesulfonate transport via ABC system | ATP [cytosol] + H2O [cytosol] + Ethanesulfonate [extracellular space] -> ADP [cytosol] + H+ [cytosol] + Phosphate [cytosol] + Ethanesulfonate [cytosol] | several | - | - | -
Iron (II) transport via ABC system | ATP [cytosol] + H2O [cytosol] + Fe2+ [extracellular space] -> ADP [cytosol] + Fe2+ [cytosol] + H+ [cytosol] + Phosphate [cytosol] | several | - | era or feoB | -
Ferric iron uptake, plasma membrane | Fe3+ [extracellular space] -> Fe3+ [cytosol] | several | - | WP_016167300.1 | -
Iron  III  dicitrate transport via ABC system | ATP [cytosol] + H2O [cytosol] + 2 Citrate [extracellular space] + Fe3+ [extracellular space] -> ADP [cytosol] + 2 Citrate [cytosol] + Fe3+ [cytosol] + H+ [cytosol] + Phosphate [cytosol] | several | - | WP_016167447.1 | -
Fumarate reversible transport via symport | Fumarate [extracellular space] + H+ [extracellular space] <-> Fumarate [cytosol] + H+ [cytosol] | several | - | WP_016166360.1 or WP_016166562.1 | -
D-gluconate transport via proton symport, reversible | D-Gluconate [extracellular space] + H+ [extracellular space] <-> D-Gluconate [cytosol] + H+ [cytosol] | several | - | - | -
L glutamate transport via proton symport  reversible | L-Glutamate [extracellular space] + H+ [extracellular space] <-> L-Glutamate [cytosol] + H+ [cytosol] | several | - | gltS or gltP or WP_016166562.1 or WP_016167978.1 | -
Na+/glutamate symport | L-Glutamate [extracellular space] + Sodium [extracellular space] -> L-Glutamate [cytosol] + Sodium [cytosol] | several | - | gltS or WP_016166562.1 or WP_016167500.1 | -
Glycine betaine transport via proton symport, reversible | Glycine betaine [extracellular space] + H+ [extracellular space] <-> Glycine betaine [cytosol] + H+ [cytosol] | several | - | - | -
Hexadecanoate transport via proton symport | H+ [periplasm] + Hexadecanoate (n-C16:0) [periplasm] -> H+ [cytosol] + Hexadecanoate (n-C16:0) [cytosol] | several | - | F4W09_RS14150 | -
Hexanesulfonate transport via ABC system | ATP [cytosol] + H2O [cytosol] + Hexanesulfonate [extracellular space] -> ADP [cytosol] + H+ [cytosol] + Phosphate [cytosol] + Hexanesulfonate [cytosol] | several | - | - | -
L-histidine transport via ABC system | ATP [cytosol] + H2O [cytosol] + L-Histidine [extracellular space] -> ADP [cytosol] + H+ [cytosol] + L-Histidine [cytosol] + Phosphate [cytosol] | several | 3.6.3.21 | WP_016168901.1 and WP_016168902.1 and WP_016168903.1 and WP_016168904.1 | -
L histidine reversible transport via proton symport | H+ [extracellular space] + L-Histidine [extracellular space] <-> H+ [cytosol] + L-Histidine [cytosol] | several | - | WP_016166181.1 or WP_016166986.1 | -
Ydroxyphenylacetate transport in via proton symporter | H+ [extracellular space] + 4-Hydroxyphenylacetate [extracellular space] <-> H+ [cytosol] + 4-Hydroxyphenylacetate [cytosol] | several | - | WP_016166184.1 | -
L isoleucine reversible transport via proton symport | H+ [extracellular space] + L-Isoleucine [extracellular space] <-> H+ [cytosol] + L-Isoleucine [cytosol] | several | - | WP_016167709.1 | -
Isethionate transport via ABC system | ATP [cytosol] + H2O [cytosol] + Isethionate [extracellular space] -> ADP [cytosol] + H+ [cytosol] + Phosphate [cytosol] + Isethionate [cytosol] | several | - | - | -
Potassium transport via uniport (facilitated diffusion) | Potassium [extracellular space] -> Potassium [cytosol] | several | - | WP_016167655.1 | -
L leucine reversible transport via proton symport | H+ [extracellular space] + L-Leucine [extracellular space] <-> H+ [cytosol] + L-Leucine [cytosol] | several | - | WP_016167709.1 | -
L-leucine transport in via sodium symport | L-Leucine [periplasm] + Sodium [periplasm] <-> L-Leucine [cytosol] + Sodium [cytosol] | several | - | WP_016167709.1 | -
L LACt3 | L-Lactate [cytosol] + H+ [extracellular space] -> H+ [cytosol] + L-Lactate [extracellular space] | several | - | WP_016167927.1 | -
L lysine transport out via proton antiport reversible | L-Lysine [cytosol] + H+ [extracellular space] -> H+ [cytosol] + L-Lysine [extracellular space] | several | - | WP_016168276.1 | -
L malate reversible transport via proton symport | H+ [extracellular space] + L-Malate [extracellular space] <-> H+ [cytosol] + L-Malate [cytosol] | several | - | WP_016166360.1 or WP_016166562.1 | -
L-methionine transport via ABC system | ATP [cytosol] + H2O [cytosol] + L-Methionine [extracellular space] -> ADP [cytosol] + H+ [cytosol] + L-Methionine [cytosol] + Phosphate [cytosol] | several | - | (WP_016167526.1 and WP_016167529.1 and WP_016167575.1) or (WP_016167526.1 and WP_016167575.1 and WP_016167576.1) | -
Magnesium transport in/out via permease (no H+) | Magnesium [extracellular space] -> Magnesium [cytosol] | several | - | F4W09_RS08705 | -
Sodium proton antiporter (H:NA is 2) | Sodium [cytosol] + 2 H+ [extracellular space] -> 2 H+ [cytosol] + Sodium [extracellular space] | several | - | F4W09_RS16760 | -
O-antigen unit (O5) translocase | H+ [periplasm] + Undecaprenyl diphosphate galactose-rhamnose-mannose-abequose-acetyl [cytosol] -> H+ [cytosol] + Undecaprenyl diphosphate galactose-rhamnose-mannose-abequose-acetyl [periplasm] | several | - | - | -
O-antigen unit (O5) translocase | Undecaprenyl diphosphate galactose-rhamnose-mannose-abequose-acetyl [periplasm] -> Undecaprenyl diphosphate galactose-rhamnose-mannose-abequose-acetyl [extracellular space] | several | - | - | -
Octadecanoate transport via proton symport | H+ [periplasm] + Octadecanoate (n-C18:0) [periplasm] -> H+ [cytosol] + Octadecanoate (n-C18:0) [cytosol] | several | - | WP_016166099.1 | -
Octadecenoate transport via proton symport | H+ [periplasm] + Octadecenoate (n-C18:1) [periplasm] -> H+ [cytosol] + Octadecenoate (n-C18:1) [cytosol] | several | - | WP_016166099.1 | -
L phenylalanine reversible transport via proton symport | H+ [extracellular space] + L-Phenylalanine [extracellular space] <-> H+ [cytosol] + L-Phenylalanine [cytosol] | several | - | WP_016166181.1 | -
Phosphate transport via ABC system | ATP [cytosol] + H2O [cytosol] + Phosphate [extracellular space] -> ADP [cytosol] + H+ [cytosol] + 2 Phosphate [cytosol] | several | 3.6.3.27 | pstB or (pstB and WP_016166805.1 and pstC and F4W09_RS01620) | -
Phosphate transport in/out via three Na+ symporter | 3 Sodium [extracellular space] + Phosphate [extracellular space] -> 3 Sodium [cytosol] + Phosphate [cytosol] | several | - | WP_026441012.1 | -
SKMt2 | H+ [extracellular space] + Shikimate [extracellular space] <-> H+ [cytosol] + Shikimate [cytosol] | several | - | WP_016165395.1 | -
Sulfate transport in via proton symport | H+ [extracellular space] + Sulfate [extracellular space] -> H+ [cytosol] + Sulfate [cytosol] | several | - | WP_016167365.1 or WP_016167614.1 or WP_016168046.1 | -
Spermidine transport via ABC system | ATP [cytosol] + H2O [cytosol] + Spermidine [extracellular space] -> ADP [cytosol] + H+ [cytosol] + Phosphate [cytosol] + Spermidine [cytosol] | several | 3.6.3.31 | - | -
Sulfur diffusion | Sulfur [extracellular space] <-> Sulfur [cytosol] | several | - | none (spontaneous) | -
Sulfoacetate transport via ABC system | ATP [cytosol] + H2O [cytosol] + Sulfoacetate [extracellular space] -> ADP [cytosol] + H+ [cytosol] + Phosphate [cytosol] + Sulfoacetate [cytosol] | several | - | - | -
Sulfate transport via ABC system | ATP [cytosol] + H2O [cytosol] + Sulfate [extracellular space] -> ADP [cytosol] + H+ [cytosol] + Phosphate [cytosol] + Sulfate [cytosol] | several | 3.6.3.25 | WP_016168046.1 | -
Tartrate/succinate antiporter | Succinate [cytosol] + L-tartrate [extracellular space] <-> L-tartrate [cytosol] + Succinate [extracellular space] | several | - | - | -
Trehalose transport via PEP:Pyr PTS | Phosphoenolpyruvate [cytosol] + Trehalose [extracellular space] -> Pyruvate [cytosol] + Alpha,alpha'-Trehalose 6-phosphate [cytosol] | several | 2.7.1.69 | - | -
L tryptophan reversible transport via proton symport | H+ [extracellular space] + L-Tryptophan [extracellular space] <-> H+ [cytosol] + L-Tryptophan [cytosol] | several | - | WP_016166181.1 | -
Thiosulfate transport via ABC system | ATP [cytosol] + H2O [cytosol] + Thiosulfate [extracellular space] -> ADP [cytosol] + H+ [cytosol] + Phosphate [cytosol] + Thiosulfate [cytosol] | several | 3.6.3.25 | WP_016168046.1 | -
L tyrosine reversible transport via proton symport | H+ [extracellular space] + L-Tyrosine [extracellular space] <-> H+ [cytosol] + L-Tyrosine [cytosol] | several | - | WP_016166181.1 | -
Uracil transport in via proton symport | H+ [extracellular space] + Uracil [extracellular space] -> H+ [cytosol] + Uracil [cytosol] | several | - | WP_016168038.1 | -
L valine reversible transport via proton symport | H+ [extracellular space] + L-Valine [extracellular space] <-> H+ [cytosol] + L-Valine [cytosol] | several | - | WP_016167709.1 | -
Xanthine transport in via proton symport | H+ [extracellular space] + Xanthine [extracellular space] -> H+ [cytosol] + Xanthine [cytosol] | several | - | WP_016165370.1 | -
Zinc transport out via antiport | Zinc [cytosol] + H+ [extracellular space] + Potassium [extracellular space] -> H+ [cytosol] + Potassium [cytosol] + Zinc [extracellular space] | several | - | WP_016165559.1 | -

Subsystem: Transport